2-deoxy-D-ribose 1-phosphate degradation in Acetoanaerobium sticklandii DSM 519

Class: Carbohydrate degradation. Proteins placed by automatic annotation (unreviewed entries).

Sub-pathway: D-glyceraldehyde 3-phosphate and acetaldehyde from 2-deoxy-alpha-D-ribose 1-phosphate
Step 2 of 2: deoxyribose-phosphate aldolase (EC 4.1.2.4). Genes: deoC (CLOST_1914, E3PT30)
  2-deoxy-D-ribose 5-phosphate = D-glyceraldehyde 3-phosphate + acetaldehyde [RHEA:12821]
